Chloroalkane and chloroalkene degradation - Bacillus megaterium NBRC 15308 = ATCC 14581
KEGG pathway bmeg00625
Organism: Bacillus megaterium NBRC 15308 = ATCC 14581 (Prokaryotes > Bacteria > Bacilli > Priestia)
Genes are placed on KEGG's reference pathway by orthology. The organism may not use every step.
Class: Metabolism > Xenobiotics biodegradation and metabolism

Reactions:
  Chloroacetaldehyde => Chloroacetic acid. Chloroacetaldehyde + NAD+ + H2O <=> Chloroacetic acid + NADH + H+ (R05286, EC 1.2.1.3). Catalysed by aldehyde dehydrogenase (NAD+): BG04_287, BG04_3855, BG04_4339, BG04_4449.
  Chloroacetic acid => Glycolate. Chloroacetic acid + H2O <=> Glycolate + Hydrochloric acid (R05287, EC 3.8.1.2). Catalysed by 2-haloacid dehalogenase: dehII (BG04_3297), BG04_3843.
  trans-3-Chloro-2-propene-1-ol => trans-3-Chloroallyl aldehyde. trans-3-Chloro-2-propene-1-ol + NAD+ <=> trans-3-Chloroallyl aldehyde + NADH + H+ (R05233, EC 1.1.1.1). Catalysed by S-(hydroxymethyl)glutathione dehydrogenase / alcohol dehydrogenase: BG04_4604, BG04_552.
  trans-3-Chloroallyl aldehyde => trans-3-Chloroacrylic acid. trans-3-Chloroallyl aldehyde + H2O <=> trans-3-Chloroacrylic acid + 2 H+ (R05237, EC 1.2.1.3). Catalysed by aldehyde dehydrogenase (NAD+): BG04_287, BG04_3855, BG04_4339, BG04_4449.
  cis-3-Chloro-2-propene-1-ol => cis-3-Chloroallyl aldehyde. cis-3-Chloro-2-propene-1-ol + NAD+ <=> cis-3-Chloroallyl aldehyde + NADH + H+ (R05234, EC 1.1.1.1). Catalysed by S-(hydroxymethyl)glutathione dehydrogenase / alcohol dehydrogenase: BG04_4604, BG04_552.
  cis-3-Chloroallyl aldehyde => cis-3-Chloroacrylic acid. cis-3-Chloroallyl aldehyde + H2O <=> cis-3-Chloroacrylic acid + 2 H+ (R05238, EC 1.2.1.3). Catalysed by aldehyde dehydrogenase (NAD+): BG04_287, BG04_3855, BG04_4339, BG04_4449.
